Beta-ketoadipate pathway in Streptomyces lincolnensis

Class: Aromatic compound metabolism. Proteins placed by automatic annotation (unreviewed entries).

Sub-pathway: 5-oxo-4,5-dihydro-2-furylacetate from catechol
Step 3 of 3: muconolactone Delta-isomerase (EC 5.3.3.4). Genes: SLINC_7428 (A0A1B1MMN6)
  (S)-muconolactone = (4,5-dihydro-5-oxofuran-2-yl)-acetate [RHEA:12348]
